A KEGG organism pathway
Organism: Streptomyces changanensis (Prokaryotes > Bacteria > Actinomycetota > Streptomyces)
Projected from a reference pathway through KEGG orthologs, so not all of it need apply to this organism.

[Reaction sequence 1]
(1) L-Ornithine <=> L-Glutamate 5-semialdehyde. L-Ornithine + 2-Oxoglutarate <=> L-Glutamate 5-semialdehyde + L-Glutamate (R00667, EC 2.6.1.13). Catalysed by ornithine--oxo-acid transaminase: rocD (NRO40_18545), NRO40_25455.
(2) L-Glutamate 5-semialdehyde <=> (S)-1-Pyrroline-5-carboxylate. L-Glutamate 5-semialdehyde <=> (S)-1-Pyrroline-5-carboxylate + H2O (R03314). Non-enzymatic.
(3) (S)-1-Pyrroline-5-carboxylate <=> L-Proline. L-Proline + NAD+ <=> (S)-1-Pyrroline-5-carboxylate + NADH + H+ (R01248, EC 1.5.1.2). Catalysed by pyrroline-5-carboxylate reductase: proC (NRO40_17015). Alternatively: L-Proline + NADP+ <=> (S)-1-Pyrroline-5-carboxylate + NADPH + H+ (R01251, EC 1.5.1.2). Catalysed by pyrroline-5-carboxylate reductase: proC.
(4) L-Proline => (S)-1-Pyrroline-5-carboxylate. L-Proline + Quinone <=> (S)-1-Pyrroline-5-carboxylate + Hydroquinone (R01253, EC 1.5.5.2). Catalysed by proline dehydrogenase: NRO40_21320.

[Reaction sequence 2]
(1) L-Glutamate => L-Glutamyl 5-phosphate. ATP + L-Glutamate <=> ADP + L-Glutamyl 5-phosphate (R00239, EC 2.7.2.11). Catalysed by glutamate 5-kinase: proB (NRO40_09305).
(2) L-Glutamyl 5-phosphate => L-Glutamate 5-semialdehyde. L-Glutamate 5-semialdehyde + Orthophosphate + NADP+ <=> L-Glutamyl 5-phosphate + NADPH + H+ (R03313, EC 1.2.1.41). Catalysed by glutamate-5-semialdehyde dehydrogenase: NRO40_09295.
(3) L-Glutamate 5-semialdehyde <=> (S)-1-Pyrroline-5-carboxylate. L-Glutamate 5-semialdehyde <=> (S)-1-Pyrroline-5-carboxylate + H2O (R03314). Non-enzymatic.
(4) (S)-1-Pyrroline-5-carboxylate <=> L-Proline. Reaction R01251 (proC), as in step 3 of reaction sequence 1.

[Reaction sequence 3 (genes listed for only part of it)]
(1) Putrescine => N-Acetylputrescine. Reaction R01156. No gene is listed for this step.
(2) N-Acetylputrescine => N4-Acetylaminobutanal. N-Acetylputrescine + H2O + Oxygen <=> N4-Acetylaminobutanal + Ammonia + Hydrogen peroxide (R04025, EC 1.4.3.4). Catalysed by monoamine oxidase: NRO40_02565.
(3) N4-Acetylaminobutanal => 4-Acetamidobutanoate. N4-Acetylaminobutanal + NAD+ + H2O <=> 4-Acetamidobutanoate + NADH + H+ (R05050, EC 1.2.1.3). Catalysed by aldehyde dehydrogenase (NAD+): NRO40_05350, NRO40_16695, NRO40_18830.
(4) 4-Acetamidobutanoate => 4-Aminobutanoate. Reaction R01987. No gene is listed for this step.

[Further reactions]
* S-Adenosylmethioninamine + Putrescine => Spermidine. S-Adenosylmethioninamine + Putrescine <=> 5'-Methylthioadenosine + Spermidine (R01920, EC 2.5.1.16). Catalysed by spermidine synthase: NRO40_01690, NRO40_15945.
* L-Glutamate 5-semialdehyde => L-Glutamate. L-Glutamate 5-semialdehyde + NADP+ + H2O <=> L-Glutamate + NADPH + H+ (R13148, EC 1.2.1.88). Catalysed by 1-pyrroline-5-carboxylate dehydrogenase: pruA (NRO40_21325).
* L-Arginine => L-Ornithine. L-Arginine + 2 H2O <=> L-Ornithine + CO2 + 2 Ammonia (R13308, EC 3.5.3.27). Catalysed by arginine dihydrolase: NRO40_07875.
* 4-Guanidinobutanamide => 4-Guanidinobutanoate. 4-Guanidinobutanamide + H2O <=> 4-Guanidinobutanoate + Ammonia (R03180, EC 3.5.1.4). Catalysed by amidase: NRO40_24640.
* Agmatine => N-Carbamoylputrescine. Agmatine + H2O <=> N-Carbamoylputrescine + Ammonia (R01416, EC 3.5.3.12). Catalysed by agmatine deiminase: NRO40_21365.
* 4-Aminobutyraldehyde => 4-Aminobutanoate. 4-Aminobutyraldehyde + NADP+ + H2O <=> 4-Aminobutanoate + NADPH + H+ (R01986, EC 1.2.1.3). Catalysed by aldehyde dehydrogenase (NAD+): NRO40_05350, NRO40_16695, NRO40_18830.
* 4-Aminobutyraldehyde => 4-Aminobutanoate. 4-Aminobutyraldehyde + NAD+ + H2O <=> 4-Aminobutanoate + NADH + H+ (R02549, EC 1.2.1.3). Catalysed by aldehyde dehydrogenase (NAD+): NRO40_05350, NRO40_16695, NRO40_18830.
* Putrescine => N-Acetylputrescine. Acetyl-CoA + Putrescine <=> CoA + N-Acetylputrescine (R01154, EC 2.3.1.57). Catalysed by diamine N-acetyltransferase: NRO40_01020, NRO40_10405.
* Creatinine => N-Methylhydantoin. Creatinine + H2O <=> N-Methylhydantoin + Ammonia (R02922, EC 3.5.4.21). Catalysed by cytosine/creatinine deaminase: NRO40_17770.
* L-Glutamate 5-semialdehyde => L-Glutamate. L-Glutamate 5-semialdehyde + NAD+ + H2O <=> L-Glutamate + NADH + H+ (R00245, EC 1.2.1.88). Catalysed by 1-pyrroline-5-carboxylate dehydrogenase: pruA.
* (S)-1-Pyrroline-5-carboxylate => L-Glutamate. (S)-1-Pyrroline-5-carboxylate + NAD+ + 2 H2O <=> L-Glutamate + NADH + H+ (R00707, EC 1.2.1.88). Catalysed by 1-pyrroline-5-carboxylate dehydrogenase: pruA.
* L-1-Pyrroline-3-hydroxy-5-carboxylate => Hydroxyproline. Hydroxyproline + NAD+ <=> L-1-Pyrroline-3-hydroxy-5-carboxylate + NADH + H+ (R03291, EC 1.5.1.2). Catalysed by pyrroline-5-carboxylate reductase: proC.
* L-1-Pyrroline-3-hydroxy-5-carboxylate => Hydroxyproline. Hydroxyproline + NADP+ <=> L-1-Pyrroline-3-hydroxy-5-carboxylate + NADPH + H+ (R03293, EC 1.5.1.2). Catalysed by pyrroline-5-carboxylate reductase: proC.
* L-4-Hydroxyglutamate semialdehyde => L-erythro-4-Hydroxyglutamate. L-erythro-4-Hydroxyglutamate + NADH + H+ <=> L-4-Hydroxyglutamate semialdehyde + NAD+ + H2O (R05051, EC 1.2.1.88). Catalysed by 1-pyrroline-5-carboxylate dehydrogenase: pruA.
* L-erythro-4-Hydroxyglutamate => (4R)-4-Hydroxy-2-oxoglutarate. L-erythro-4-Hydroxyglutamate + 2-Oxoglutarate <=> (4R)-4-Hydroxy-2-oxoglutarate + L-Glutamate (R05052, EC 2.6.1.1). Catalysed by aspartate aminotransferase: NRO40_17810; aspartate aminotransferase: NRO40_24815.
* L-1-Pyrroline-3-hydroxy-5-carboxylate => L-erythro-4-Hydroxyglutamate. L-1-Pyrroline-3-hydroxy-5-carboxylate + NAD+ + 2 H2O <=> L-erythro-4-Hydroxyglutamate + NADH + H+ (R04444, EC 1.2.1.88). Catalysed by 1-pyrroline-5-carboxylate dehydrogenase: pruA.
* L-1-Pyrroline-3-hydroxy-5-carboxylate => L-erythro-4-Hydroxyglutamate. L-1-Pyrroline-3-hydroxy-5-carboxylate + NADP+ + 2 H2O <=> L-erythro-4-Hydroxyglutamate + NADPH + H+ (R04445, EC 1.2.1.88). Catalysed by 1-pyrroline-5-carboxylate dehydrogenase: pruA.
* L-Proline <=> D-Proline (R01255, EC 5.1.1.4). Catalysed by proline racemase: NRO40_23275.

[Other genes on the map]
* speB (NRO40_10165): agmatinase [K25365; EC 3.5.3.7, 3.5.3.10]

This pathway is Arginine and proline metabolism - Streptomyces changanensis.
KEGG pathway schg00330
Class: Metabolism > Amino acid metabolism

[Modules complete in this genome]
* GABA biosynthesis, eukaryotes, putrescine => GABA (M00135)
* Proline biosynthesis, glutamate => proline (M00015)
* Proline degradation, proline => glutamate (M00970)
* Proline metabolism (M00972)
